# Bacterial invasion of epithelial cells - Desmodus rotundus (common vampire bat)
KEGG pathway dro05100
Organism: Desmodus rotundus (common vampire bat) (Eukaryotes > Animals > Mammals > Chiroptera)
The steps and any description are KEGG's general ones. This genome's genes are matched to them by orthology.
Class: Human Diseases > Infectious disease: bacterial

Interactions and regulation (reference wiring, genes placed by orthology)
* Key: -> activation, -| inhibition, => induced expression, =| repressed expression, --- binding, -+- dissociation, ..> indirect effect, -/- lost interaction, ... state change.
* CDH1 -> CTNNB1
* CTNNB1 is linked to CTNNA2/CTNNA3/CTNNA1 and ARHGAP10 (relation type not given)
* ARHGAP10 -> ACTG1/ACTB
* CBL ubiquitinates MET
* MET phosphorylates GAB1
* GAB1 -> PIK3R2 group (PIK3R2, PIK3R3, PIK3R1, PIK3CD, PIK3CA, PIK3CB); CRKL/CRK
* PIK3R2 group -> CDC42
* CDC42 -> WASL
* WASL -> ACTR2 group (ACTR2, ACTR3B, ACTR3, ARPC5, ARPC5L, ARPC4, ARPC3, ARPC1A, ARPC1B, ARPC2, 112306229 [ARPC5])
* ACTR2 group -> ACTG1/ACTB
* CRKL/CRK -> DOCK1
* DOCK1 -> RAC1
* RAC1 -> WASF1/WASF2
* WASF1/WASF2 -> ACTR2 group
* SRC -> CTTN/HCLS1
* CTTN/HCLS1 -> DNM3/DNM1/DNM2
* FN1 -> ITGA5/ITGB1
* ITGA5/ITGB1 -> ILK
* ILK phosphorylates PXN
* PXN -> ACTG1/ACTB
* BCAR1 phosphorylates PXN
* ARHGEF26 -> RHOG/112300075 [RHOG]
* RHOG/112300075 [RHOG] -> ELMO1/ELMO2/ELMO3
* ELMO1/ELMO2/ELMO3 -> DOCK1
* RHOA/112307557 [RHOA] -> ACTG1/ACTB
* VCL -> ACTG1/ACTB

Genes
* PIK3CD (112299448): phosphatidylinositol 4,5-bisphosphate 3-kinase catalytic subunit delta isoform [K00922; EC 2.7.1.153]
* PIK3CA (112307667): phosphatidylinositol 4,5-bisphosphate 3-kinase catalytic subunit alpha isoform [K00922; EC 2.7.1.153]
* PIK3CB (112310002): phosphatidylinositol 4,5-bisphosphate 3-kinase catalytic subunit beta isoform isoform X1 [K00922; EC 2.7.1.153]
* DNM3 (112298454): dynamin-3 isoform X1 [K01528; EC 3.6.5.5]
* DNM1 (112306389): LOW QUALITY PROTEIN: dynamin-1 [K01528; EC 3.6.5.5]
* CTNNB1 (112309496): catenin beta-1 [K02105]
* PIK3R2 (112305224): phosphatidylinositol 3-kinase regulatory subunit beta [K02649]
* PIK3R3 (112314466): phosphoinositide-3-kinase regulatory subunit alpha/beta/delta [K02649]
* PIK3R1 (112321016): phosphatidylinositol 3-kinase regulatory subunit alpha isoform X1 [K02649]
* RAC1 (112319549): ras-related C3 botulinum toxin substrate 1 [K04392]
* CDC42 (112299195): cell division control protein 42 homolog isoform X1 [K04393]
* CRKL (112301790): crk-like protein [K04438]
* CRK (112308445): adapter molecule crk isoform X1 [K04438]
* 112307557: transforming protein RhoA-like isoform X1 [K04513]
* RHOA (112309492): transforming protein RhoA [K04513]
* CLTA (112304385): clathrin light chain A isoform X1 [K04644]
* CLTB (112320358): clathrin light chain B isoform X1 [K04645]
* CLTC (112316442): clathrin heavy chain 1 isoform X1 [K04646]
* CBL (112314205): E3 ubiquitin-protein ligase CBL [K04707; EC 2.3.2.27]
* MET (112300421): hepatocyte growth factor receptor [K05099; EC 2.7.10.1]
* CDH1 (112300798): cadherin-1 [K05689]
* CTNNA2 (112303037): catenin alpha-2 isoform X1 [K05691]
* CTNNA3 (112305459): catenin alpha-3 [K05691]
* CTNNA1 (112318124): catenin alpha-1 [K05691]
* ACTG1 (112298712): actin, cytoplasmic 2 [K05692]
* ACTB (112319437): actin, cytoplasmic 1 [K05692]
* VCL (112305432): vinculin isoform X1 [K05700]
* SRC (112303920): proto-oncogene tyrosine-protein kinase Src [K05704; EC 2.7.10.2]
* FN1 (112307828): fibronectin isoform X1 [K05717]
* ITGB1 (112317701): integrin beta-1 [K05719]
* BCAR1 (112300743): breast cancer anti-estrogen resistance 1 [K05726]
* WASF2 (112299263): wiskott-Aldrich syndrome protein family member 2 [K05748]
* WASF1 (112297330): wiskott-Aldrich syndrome protein family member 1 [K05753]
* ARPC5 (112297902): actin-related protein 2/3 complex subunit 5 [K05754]
* 112306229: actin-related protein 2/3 complex subunit 5-like protein [K05754]
* ARPC5L (112306529): actin-related protein 2/3 complex subunit 5-like protein [K05754]
* ARPC4 (112301228): actin-related protein 2/3 complex subunit 4 [K05755]
* ARPC3 (112310846): LOW QUALITY PROTEIN: actin-related protein 2/3 complex subunit 3 [K05756]
* ARPC1A (112314905): actin-related protein 2/3 complex subunit 1A [K05757]
* ARPC1B (112314915): actin-related protein 2/3 complex subunit 1B isoform X1 [K05757]
* ARPC2 (112307737): actin-related protein 2/3 complex subunit 2 [K05758]
* PXN (112310483): paxillin [K05760]
* CTTN (112317199): src substrate cortactin isoform X1 [K06106]
* HCLS1 (112320555): hematopoietic lineage cell-specific protein [K06106]
* ILK (112312782): integrin-linked protein kinase isoform X1 [K06272; EC 2.7.11.1]
* CAV1 (112300423): caveolin 1 [K06278]
* SHC1 (112316734): LOW QUALITY PROTEIN: SHC-transforming protein 1 [K06279]
* ITGA5 (112318448): integrin alpha-5 [K06484]
* 112300075: rho-related GTP-binding protein RhoG-like [K07863]
* RHOG (112315974): rho-related GTP-binding protein RhoG [K07863]
* GAB1 (112312362): GRB2-associated-binding protein 1 [K09593]
* ELMO1 (112306921): engulfment and cell motility protein 1 [K12366]
* CAV2 (112300182): caveolin 2 [K12958]
* CAV3 (112301291): caveolin 3 [K12959]
* DOCK1 (112300245): dedicator of cytokinesis protein 1 [K13708]
* MAD2L2 (112299113): mitotic spindle assembly checkpoint protein MAD2B [K13728]
* ARHGAP10 (112312373): Rho GTPase-activating protein 10 [K13736]
* SEPTIN1 (112304821): septin-1 [K13737]
* CD2AP (112302407): CD2-associated protein [K13738]
* ARHGEF26 (112306854): Rho guanine nucleotide exchange factor 26 [K13744]
* SEPTIN12 (112298450): septin-12 [K16938]
* SEPTIN9 (112298685): septin-9 isoform X1 [K16938]
* SEPTIN3 (112321727): neuronal-specific septin-3 [K16938]
* SEPTIN6 (112310736): septin-6 isoform X1 [K16939]
* SEPTIN8 (112318102): septin-8 isoform X1 [K16939]
* SEPTIN11 (112321753): septin-11 isoform X1 [K16939]
* SEPTIN2 (112307758): septin-2 [K16942]
* ACTR2 (112297870): actin-related protein 2 [K17260]
* SHC2 (112312297): SHC-transforming protein 2 [K17447]
* SHC3 (112307260): SHC-transforming protein 3 [K17448]
* SHC4 (112311774): SHC-transforming protein 4 [K17449]
* ACTR3B (112308276): actin-related protein 3B isoform X1 [K18584]
* ACTR3 (112313015): actin-related protein 3 [K18584]
* ELMO2 (112303998): engulfment and cell motility protein 2 [K18985]
* ELMO3 (112300854): engulfment and cell motility protein 3 [K19241]
* DNM2 (112301362): dynamin-2 isoform X1 [K23484; EC 3.6.5.5]
* WASL (112299941): neural Wiskott-Aldrich syndrome protein isoform X1 [K23612]
